Riboflavin biosynthesis in Blastococcus xanthinilyticus

Class: Cofactor biosynthesis. Proteins placed by automatic annotation (unreviewed entries).

Sub-pathway: 2-hydroxy-3-oxobutyl phosphate from D-ribulose 5-phosphate
Step 1 of 1: 3,4-dihydroxy-2-butanone-4-phosphate synthase (EC 4.1.99.12); GTP cyclohydrolase II (EC 3.5.4.25). Genes: ribBA (BD833_1149, A0A5S5CSM4)
  D-ribulose 5-phosphate = (2S)-2-hydroxy-3-oxobutyl phosphate + formate + H(+) [RHEA:18457]
  GTP + 4 H2O = 2,5-diamino-6-hydroxy-4-(5-phosphoribosylamino)-pyrimidine + formate + 2 phosphate + 3 H(+) [RHEA:23704]

Sub-pathway: 5-amino-6-(D-ribitylamino)uracil from GTP
Step 2 of 4: diaminohydroxyphosphoribosylaminopyrimidine deaminase (EC 3.5.4.26); 5-amino-6-(5-phosphoribosylamino)uracil reductase (EC 1.1.1.193). Genes: BD833_1147 (A0A5S5CNF1)
  2,5-diamino-6-hydroxy-4-(5-phosphoribosylamino)-pyrimidine + H2O + H(+) = 5-amino-6-(5-phospho-D-ribosylamino)uracil + NH4(+) [RHEA:21868]
  5-amino-6-(5-phospho-D-ribitylamino)uracil + NADP(+) = 5-amino-6-(5-phospho-D-ribosylamino)uracil + NADPH + H(+) [RHEA:17845]

Sub-pathway: riboflavin from 2-hydroxy-3-oxobutyl phosphate and 5-amino-6-(D-ribitylamino)uracil
Step 1 of 2: 6,7-dimethyl-8-ribityllumazine synthase (EC 2.5.1.78). Genes: ribH (BD833_11410, A0A5S5CNE7)
  (2S)-2-hydroxy-3-oxobutyl phosphate + 5-amino-6-(D-ribitylamino)uracil = 6,7-dimethyl-8-(1-D-ribityl)lumazine + phosphate + 2 H2O + H(+) [RHEA:26152]
